Trans-zeatin biosynthesis

Organism: Salvia hispanica
Source: Plant Reactome R-SHI-1119413; GO: trans-zeatin biosynthetic process (GO:0033466)

Inferred computationally, by protein orthology, from the curated rice pathway; names of forms and residue numbers follow that pathway's proteins.

Parent pathway: Hormone signaling, transport, and metabolism; Regulation of leaf development

Steps (the source gives no order):

Step 1. isopentenyladenosine-5'-monophosphate+H2O->isopentenyladenine+D-ribose-5-phosphate
Reaction: isopentenyladenosine-5'-monophosphate + H2O -> isopentenyladenine + R5P
Location: cytosol
Catalyst: Homologues of Putative cytochrome P450 monooxygenase CYP72A5
Where:
  isopentenyladenosine-5'-monophosphate = N(6)-(dimethylallyl)adenosine 5'-monophosphate
  isopentenyladenine = N(6)-dimethylallyladenine
  R5P = D-ribofuranose 5-phosphate(2-)
  Homologues of Putative cytochrome P450 monooxygenase CYP72A5 = any of g20192, g26161

Step 2. trans-zeatin riboside monophosphate->trans-zeatin+D-ribose-5-phosphate
Reaction: trans-zeatin riboside monophosphate -> trans-zeatin + R5P
Location: cytosol
Catalyst: Homologues of Putative cytochrome P450 monooxygenase CYP72A5
Where:
  trans-zeatin riboside monophosphate = 9-ribosyl-trans-zeatin 5'-monophosphate

Participating genes (2): g20192, g26161